A KEGG organism pathway
Organism: Rhodobiaceae bacterium SMS8 (Prokaryotes > Bacteria > Alphaproteobacteria > unclassified Rhodobiaceae)
The steps and any description are KEGG's general ones. This genome's genes are matched to them by orthology.
Only part of this genome's gene assignments is listed here.

## Reactions
D-Glucose 1-phosphate => UDP-glucose. UTP + D-Glucose 1-phosphate <=> Diphosphate + UDP-glucose (R00289, EC 2.7.7.9). Catalysed by UTP--glucose-1-phosphate uridylyltransferase: gtaB (RHODOSMS8_02375).
D-Glucose 1-phosphate <=> D-Glucose 6-phosphate (R08639, EC 5.4.2.2). Catalysed by phosphomannomutase / phosphoglucomutase: algC (RHODOSMS8_00570).
D-Glucose 1-phosphate => CDP-glucose. CTP + D-Glucose 1-phosphate <=> Diphosphate + CDP-glucose (R00956, EC 2.7.7.33). Catalysed by glucose-1-phosphate cytidylyltransferase: rfbF (RHODOSMS8_00397).
D-Glucose => D-Glucose 6-phosphate. ATP + D-Glucose <=> ADP + D-Glucose 6-phosphate (R00299, EC 2.7.1.2). Catalysed by glucokinase: glk (RHODOSMS8_03598).
D-Glucose 6-phosphate <=> D-Fructose 6-phosphate (R00771, EC 5.3.1.9). Catalysed by glucose-6-phosphate isomerase: pgi (RHODOSMS8_00164).
Cellobiose => D-Glucose. Cellobiose + H2O <=> 2 D-Glucose (R00306, EC 3.2.1.21). Catalysed by beta-glucosidase: RHODOSMS8_00099.
Cellodextrin => Cellobiose + D-Glucose. Cellodextrin + (n-2) H2O <=> (n-2) D-Glucose + Cellobiose (R02887, EC 3.2.1.21). Catalysed by beta-glucosidase: RHODOSMS8_00099.
Maltose => D-Glucose. Maltose + H2O <=> 2 D-Glucose (R00028, EC 3.2.1.20). Catalysed by alpha-glucosidase: malL (RHODOSMS8_01178).
Sucrose => D-Glucose + D-Fructose. Sucrose + H2O <=> D-Fructose + D-Glucose (R00801, EC 3.2.1.20). Catalysed by alpha-glucosidase: malL.
D-Fructose => D-Fructose 6-phosphate. ATP + D-Fructose <=> ADP + D-Fructose 6-phosphate (R00760, EC 2.7.1.4). Catalysed by fructokinase: mak (RHODOSMS8_01346).
beta-D-Glucoside => D-Glucose. beta-D-Glucoside + H2O <=> D-Glucose + ROH (R03527, EC 3.2.1.21). Catalysed by beta-glucosidase: RHODOSMS8_00099.

This pathway is Starch and sucrose metabolism - Rhodobiaceae bacterium SMS8.
KEGG pathway rbs00500
Class: Metabolism > Carbohydrate metabolism
